Glycine biosynthesis in Halococcus saccharolyticus DSM 5350

Class: Amino-acid biosynthesis. Proteins placed by automatic annotation (unreviewed entries).

Sub-pathway: glycine from L-serine
Step 1 of 1: glycine hydroxymethyltransferase (EC 2.1.2.1). Genes: glyA (C449_06016, M0MMV9)
  (6R)-5,10-methylene-5,6,7,8-tetrahydrofolate + glycine + H2O = (6S)-5,6,7,8-tetrahydrofolate + L-serine [RHEA:15481]
